Osmoregulated periplasmic glucan (OPG) biosynthesis in Pandoraea nosoerga

Class: Glycan metabolism. Proteins placed by automatic annotation (unreviewed entries).

Other members. Genes: mdoG_1 (PNO31109_00135, A0A5E4RGU6), opgH (PNO31109_01073, A0A5E4SZX8), mdoG_2 (PNO31109_01074, A0A5E4T2H6)
